One subsystem of SRR22360832_bin.23 (ParkinsonLab/Chicken_microbiome), a genome-scale metabolic model of Candidatus Scatosoma pullistercoris: 5 reactions and 5 genes.

reaction | equation | compartment | EC | gene rule | PMID
2-(Nomega-L-arginino)succinate arginine-lyase (fumarate-forming) | L-Argininosuccinate ⇌ Fumarate + L-Arginine | cytosol | 4.3.2.1 | k141_14853_5040_6398 | -
N2-Acetyl-L-ornithine:2-oxoglutarate aminotransferase | 2-Oxoglutarate + N-Acetylornithine ⇌ L-Glutamate + 2-Acetamido-5-oxopentanoate | cytosol | 2.6.1.11, 2.6.1.69 | k141_188863_1579_413 | -
Acetyl-CoA:L-glutamate N-acetyltransferase | Acetyl-CoA + L-Glutamate → H+ + CoA + N-Acetyl-L-glutamate | cytosol | 2.3.1.1 | k141_14853_5037_6404 | -
ATP:N-acetyl-L-glutamate 5-phosphotransferase | ATP + N-Acetyl-L-glutamate ⇌ ADP + n-acetylglutamyl-phosphate | cytosol | 2.7.2.8 | k141_188863_2507_1665 | -
N-acetyl-L-glutamate-5-semialdehyde:NADP+ 5-oxidoreductase (phosphrylating) | Phosphate + NADP + 2-Acetamido-5-oxopentanoate ⇌ H+ + NADPH + n-acetylglutamyl-phosphate | cytosol | 1.2.1.38 | k141_207388_1830_931 | -

Genes: k141_14853_5037_6404, k141_14853_5040_6398, k141_188863_1579_413, k141_188863_2507_1665, k141_207388_1830_931

Subsystem: L-arginine biosynthesis III (via N-acetyl-L-citrulline)